Enzyme classification > EC_1 oxidoreductases > EC_1.8 oxidoreductase acting on sulfur group of donor
Secale cereale, MapMan bin assignment (PLAZA 5.0)

Identifier: 50.1.8
Parent bin: Enzyme classification > EC_1 oxidoreductases

Genes assigned to this bin (2):
- GWHGASIY021496
- GWHGASIY021487
